MapMan bin: Protein biosynthesis > ribosome biogenesis > small ribosomal subunit (SSU) > SSU processome > pre-40S ribosomal subunit nuclear assembly > UtpC module > assembly factor (RRP7)
Species: Capsicum annuum
Database: MapMan bin assignment (PLAZA 5.0)
Identifier: 17.1.3.2.1.4.2
Parent bin: Protein biosynthesis > ribosome biogenesis > small ribosomal subunit (SSU) > SSU processome > pre-40S ribosomal subunit nuclear assembly > UtpC module

Genes assigned to this bin (1):
- CAN.G497.25
